Organism: Mus musculus (translated from human by orthology)
Evidence: text mining, prediction, high-throughput screens or automatic expansion of pathway diagrams; not curated as such by hand

Text-mined or predicted regulation:
Transcription factors without a cited paper, each regulates transcription of [this gene product]: Ctcf [ARACNe-GTEx, PAZAR, DoRothEA confidence D]; Esr1, Esr2 [RegNetwork, TRED, DoRothEA confidence D]; Gabpa [ENCODE-proximal]; Zbtb11 [ReMap, DoRothEA confidence D]

Target: Rexo4
Identifier: Q6PAQ4
Protein name: RNA exonuclease 4